Organism: Amycolatopsis sulphurea. Proteins placed by automatic annotation (unreviewed entries).

Sub-pathway: CDP-diacylglycerol from sn-glycerol 3-phosphate
Step 3 of 3: phosphatidate cytidylyltransferase (EC 2.7.7.41). Genes: ATK36_1657 (A0A2A9F8B1)
  a 1,2-diacyl-sn-glycero-3-phosphate + CTP + H(+) = a CDP-1,2-diacyl-sn-glycerol + diphosphate [RHEA:16229]

Pathway: CDP-diacylglycerol biosynthesis (phospholipid metabolism) in Amycolatopsis sulphurea.
